LPS lipid A biosynthesis in Pseudidiomarina atlantica

Class: Bacterial outer membrane biogenesis. Proteins placed by automatic annotation (unreviewed entries).

Member: glucosamine-1-phosphate N-acetyltransferase (EC 2.3.1.157); UDP-N-acetylglucosamine diphosphorylase (EC 2.7.7.23). Genes: glmU (IDAT_11140, A0A094IQJ1)
  alpha-D-glucosamine 1-phosphate + acetyl-CoA = N-acetyl-alpha-D-glucosamine 1-phosphate + CoA + H(+) [RHEA:13725]
  N-acetyl-alpha-D-glucosamine 1-phosphate + UTP + H(+) = UDP-N-acetyl-alpha-D-glucosamine + diphosphate [RHEA:13509]
Member: UDP-3-O-(3-hydroxymyristoyl)glucosamine N-acyltransferase (EC 2.3.1.191). Genes: lpxD (IDAT_00375, A0A094JAI7)
  a UDP-3-O-[(3R)-3-hydroxyacyl]-alpha-D-glucosamine + a (3R)-hydroxyacyl-[ACP] = a UDP-2-N,3-O-bis[(3R)-3-hydroxyacyl]-alpha-D-glucosamine + holo-[ACP] + H(+) [RHEA:53836]
Member: lipid-A-disaccharide synthase (EC 2.4.1.182). Genes: lpxB (IDAT_00390, A0A094IUS5)
  a lipid X + a UDP-2-N,3-O-bis[(3R)-3-hydroxyacyl]-alpha-D-glucosamine = a lipid A disaccharide + UDP + H(+) [RHEA:67828]
